Gut microbiome atlas model msp_1235: Starch and sucrose metabolism
Organism: unclassified Clostridiales 2 (metagenomic species pangenome msp_1235)
10 reactions.
The model file names no subsystems; reactions are grouped by the subsystem or pathway that their identifiers have in BiGG, VMH, KEGG or MetaCyc, so a group may be only a fragment of its pathway.

1. beta-D-Glucoside glucohydrolase, EC 3.2.1.21
   H2O + CELB => 2 beta-D-Glucose  (cytosol)

2. 1,4-beta-D-Glucan glucohydrolase, EC 3.2.1.74, 3.2.1.21
   H2O + CELB => 2 D-Glucose  (cytosol)

3. Amylomaltase (maltotriose), EC 2.4.1.25
   Maltose + Amylotriose <=> D-Glucose + Maltotetraose  (cytosol)

4. Amylomaltase (maltotetraose), EC 2.4.1.25
   Maltose + Maltotetraose <=> D-Glucose + Maltopentaose  (cytosol)

5. Amylomaltase (maltopentaose), EC 2.4.1.25
   Maltose + Maltopentaose <=> D-Glucose + Maltohexaose  (cytosol)

6. Dextrin 6-alpha-D-glucanohydrolase, EC 3.2.1.33
   H2O + Starch => D-Glucose + Amylose  (cytosol)

7. 1,4-alpha-D-Glucan:orthophosphate alpha-D-glucosyltransferase, EC 2.4.1.1
   Phosphate + H+ + Starch <=> Glucose-1-phosphate + Amylose  (cytosol)

8. ATP:alpha-D-glucose-1-phosphate adenyltransferase, EC 2.7.7.27
   ATP + Glucose-1-phosphate <=> PPi + ADPglucose  (cytosol)

9. D-Glucoside glucohydrolase, EC 3.2.1.21
   H2O + D-Glucoside => D-Glucose + ROH  (cytosol)

10. 1,4-alpha-D-Glucan maltohydrolase, EC 3.2.1.2
   Starch => 4 D-Glucose + Maltose  (cytosol)